Phospholipid biosynthesis in Breoghania L-A4

Genome GCF_003432385.1 (Alphaproteobacteria); 6 of 8 orthologous groups present.

- PlsC, 1-acyl-sn-glycerol-3-phosphate acyltransferase (COG0204; EC 2.3.1.51): D1F64_RS00130 (WP_117410751.1, 261 aa), D1F64_RS01625 (WP_117410998.1, 297 aa)
  a 1-acyl-sn-glycero-3-phosphate + an acyl-CoA = a 1,2-diacyl-sn-glycero-3-phosphate + CoA
- CdsA, CDP-diglyceride synthetase (COG0575; EC 2.7.7.41): D1F64_RS10525 (WP_117412407.1, 300 aa)
  a 1,2-diacyl-sn-glycero-3-phosphate + CTP + H(+) = a CDP-1,2-diacyl-sn-glycerol + diphosphate
- Cls, Phosphatidylserine/phosphatidylglycerophosphate/cardiolipin synthase (COG1502; EC 2.7.8.8): D1F64_RS13840 (WP_117412908.1, 482 aa)
  a CDP-1,2-diacyl-sn-glycerol + L-serine = a 1,2-diacyl-sn-glycero-3-phospho-L-serine + CMP + H(+)
- Psd, Phosphatidylserine decarboxylase (COG0688; EC 4.1.1.65): D1F64_RS04905 (WP_117411509.1, 446 aa), D1F64_RS10030 (WP_256372895.1, 241 aa)
  a 1,2-diacyl-sn-glycero-3-phospho-L-serine + H(+) = a 1,2-diacyl-sn-glycero-3-phosphoethanolamine + CO2
- PgsA, Phosphatidylglycerophosphate synthase (COG0558; EC 2.7.8.5): D1F64_RS05685 (WP_117411629.1, 203 aa), D1F64_RS11820 (WP_117412615.1, 180 aa), D1F64_RS17250 (WP_117413421.1, 192 aa)
  a CDP-1,2-diacyl-sn-glycerol + sn-glycerol 3-phosphate = a 1,2-diacyl-sn-glycero-3-phospho-(1'-sn-glycero-3'-phosphate) + CMP + H(+)
- PgpB, Membrane-associated phospholipid phosphatase (COG0671; EC 3.1.3.27): D1F64_RS13900 (WP_248304779.1, 262 aa), D1F64_RS19050 (WP_162901657.1, 847 aa)
  a 1,2-diacyl-sn-glycero-3-phospho-(1'-sn-glycero-3'-phosphate) + H2O = a 1,2-diacyl-sn-glycero-3-phospho-(1'-sn-glycerol) + phosphate
Not found in this genome: PlsB (COG2937), PgpA (COG1267)
